Chorismate biosynthesis in Actinopolymorpha rutila

Class: Metabolic intermediate biosynthesis. Proteins placed by automatic annotation (unreviewed entries).

Sub-pathway: chorismate from D-erythrose 4-phosphate and phosphoenolpyruvate
Step 1 of 7: 3-deoxy-7-phosphoheptulonate synthase (EC 2.5.1.54). Genes: F4554_002300 (A0A852ZD10), F4554_002418 (A0A852ZKQ6)
  D-erythrose 4-phosphate + phosphoenolpyruvate + H2O = 7-phospho-2-dehydro-3-deoxy-D-arabino-heptonate + phosphate [RHEA:14717]
Step 2 of 7: 3-dehydroquinate synthase (EC 4.2.3.4). Genes: aroB (F4554_003204, A0A852ZPW7)
  7-phospho-2-dehydro-3-deoxy-D-arabino-heptonate = 3-dehydroquinate + phosphate [RHEA:21968]
Step 3 of 7: 3-dehydroquinate dehydratase (EC 4.2.1.10). Genes: aroQ (F4554_003200, A0A852ZFU5)
  3-dehydroquinate = 3-dehydroshikimate + H2O [RHEA:21096]
Step 5 of 7: shikimate kinase (EC 2.7.1.71). Genes: aroK (F4554_003205, A0A852ZBM7)
  shikimate + ATP = 3-phosphoshikimate + ADP + H(+) [RHEA:13121]
Step 6 of 7: 3-phosphoshikimate 1-carboxyvinyltransferase (EC 2.5.1.19). Genes: aroA (F4554_001622, A0A852Z7R6), aroA (F4554_006327, A0A852ZWL7)
  3-phosphoshikimate + phosphoenolpyruvate = 5-O-(1-carboxyvinyl)-3-phosphoshikimate + phosphate [RHEA:21256]
Step 7 of 7: chorismate synthase (EC 4.2.3.5). Genes: aroC (F4554_003206, A0A852ZFA1)
  5-O-(1-carboxyvinyl)-3-phosphoshikimate = chorismate + phosphate [RHEA:21020]
